Carbohydrate-active enzymes of one genome, by CAZy family (locus or protein name [GenBank protein]).
Glycoside Hydrolases (GH) in 6 proteins; GlycosylTransferases (GT) in 29 proteins; Carbohydrate Esterases (CE) in 5 proteins; Carbohydrate-Binding Modules (CBM) in 3 proteins

GH23 (1): LDJ91_08150 [WYW07934.1]
GH73 (1): LDJ91_09620 [WYW08216.1]
GH77 (1): LDJ91_04970 (MalQ) [WYW09446.1]
GH191 (1): LDJ91_03495 [WYW09594.1]
GT1 (1): LDJ91_09400 [WYW08172.1]
GT2 (8): LDJ91_09965 [WYW08281.1]; LDJ91_09955 [WYW08279.1]; LDJ91_09970 [WYW08282.1]; LDJ91_07080 [WYW07729.1]; LDJ91_03680 [WYW09194.1]; LDJ91_09390 [WYW08170.1]; LDJ91_07600 [WYW07827.1]; LDJ91_07500 [WYW07807.1]
GT4 (1): LDJ91_07510 [WYW07809.1]
GT4+CE4 (1): LDJ91_03185 [WYW09098.1]
GT5 (1): LDJ91_04995 [WYW09451.1]
GT9 (5): LDJ91_03690 [WYW09196.1]; LDJ91_03685 [WYW09195.1]; LDJ91_07530 [WYW07813.1]; LDJ91_06145 [WYW07551.1]; LDJ91_03700 [WYW09198.1]
GT19 (1): LDJ91_03990 (LpxB) [WYW09253.1]
GT28 (1): LDJ91_01765 (MurG) [WYW08833.1]
GT30 (1): LDJ91_09740 (TrmB) [WYW08237.1]
GT32 (1): LDJ91_07490 [WYW07805.1]
GT35 (1): LDJ91_04975 [WYW09447.1]
GT51 (2): LDJ91_03600 [WYW09178.1]; LDJ91_03895 (PbpC) [WYW09234.1]
GT100 (1): LDJ91_09945 [WYW08277.1]
GT104 (1): LDJ91_05205 (EarP) [WYW09490.1]
GT119 (1): LDJ91_06400 (RodA) [WYW07597.1]
GT121 (1): LDJ91_07475 [WYW07802.1]
GTnc (1): LDJ91_09950 [WYW08278.1]
CE4 (2): LDJ91_07505 [WYW07808.1]; LDJ91_07495 [WYW07806.1]
CE9 (1): LDJ91_04060 (NagA) [WYW09267.1]
CE11 (1): LDJ91_03970 (LpxC) [WYW09249.1]
CBM48+GH13 (2): LDJ91_04230 [WYW09301.1]; LDJ91_04980 (GlgB) [WYW09448.1]
CBM50 (1): LDJ91_07950 [WYW07896.1]

Together, these records describe Fusobacterium nucleatum KCOM1981.